Pathway: alpha-Linolenic acid metabolism - Vibrio sabulosilitoris MAO6
KEGG pathway vsb00592
Organism: Vibrio sabulosilitoris MAO6
Projected from a reference pathway through KEGG orthologs, so not all of it need apply to this organism.
Only part of this genome's gene assignments is listed here.
Class: Metabolism > Lipid metabolism

Reactions:
* 3-Oxo-OPC8-CoA => OPC6-CoA. OPC6-CoA + Acetyl-CoA <=> CoA + 3-Oxo-OPC8-CoA (R07891, EC 2.3.1.16). Catalysed by acetyl-CoA acyltransferase: fadA (MAO6_03710).
* 3-Oxo-OPC6-CoA => OPC4-CoA. OPC4-CoA + Acetyl-CoA <=> CoA + 3-Oxo-OPC6-CoA (R07895, EC 2.3.1.16). Catalysed by acetyl-CoA acyltransferase: fadA.
* 3-Oxo-OPC4-CoA => (+)-7-Isojasmonic acid CoA. (+)-7-Isojasmonic acid CoA + Acetyl-CoA <=> CoA + 3-Oxo-OPC4-CoA (R07899, EC 2.3.1.16). Catalysed by acetyl-CoA acyltransferase: fadA.
